Target: UBD
Organism: Homo sapiens
Evidence: text mining, prediction, high-throughput screens or automatic expansion of pathway diagrams; not curated as such by hand
Identifier: O15205
Protein name: Ubiquitin D

Text-mined or predicted regulation:
- PINK1 (Serine/threonine-protein kinase PINK1, mitochondrial) acts on UBD [REACH, Sparser; PMID 29971063]
- Phosphorylation at Ser65 by PINK1 [REACH, Sparser; PMID 29971063]